Pyrimidine metabolism in unclassified Lachnospiraceae (metagenomic species pangenome msp_0185)
Subsystem of Gut microbiome atlas model msp_0185, a genome-scale metabolic model of unclassified Lachnospiraceae (metagenomic species pangenome msp_0185). It holds 38 reactions.
The model file names no subsystems; reactions are grouped by the subsystem or pathway that their identifiers have in BiGG, VMH, KEGG or MetaCyc, so a group may be only a fragment of its pathway.

reaction | equation | compartment | EC | gene rule | PMID
Cytidine-5'-monophosphate phosphohydrolase | H2O + CMP => Phosphate + H+ + Cytidine | cytosol | 3.1.3.5, 3.1.3.5 | - | -
ATP:cytidine 5'-phosphotransferase | ATP + Cytidine => ADP + CMP | cytosol | 2.7.1.48 | - | -
UTP:cytidine 5'-phosphotransferase | UTP + Cytidine => UDP + CMP | cytosol | 2.7.1.48 | - | -
GTP:cytidine 5'-phosphotransferase | GTP + Cytidine => GDP + CMP | cytosol | 2.7.1.48 | - | -
ITP:cytidine 5'-phosphotransferase | ITP + Cytidine => CMP + IDP | cytosol | 2.7.1.48 | - | -
dGTP:cytidine 5'-phosphotransferase | dGTP + Cytidine => CMP + dGDP | cytosol | 2.7.1.48 | - | -
dUTP:cytidine 5'-phosphotransferase | dUTP + Cytidine => CMP + dUDP | cytosol | 2.7.1.48 | - | -
ATP:CMP phosphotransferase | ATP + CMP <=> ADP + CDP | cytosol | 2.7.4.14 | - | -
UTP:ammonia ligase(ADP-forming) | ATP + NH3 + UTP <=> ADP + Phosphate + CTP + 2 H+ | cytosol | 6.3.4.2 | - | -
UTP:ammonia ligase(ADP-forming) | H2O + ATP + L-Glutamine + UTP => ADP + Phosphate + L-Glutamate + CTP + 2 H+ | cytosol | 6.3.4.2 | - | -
Carbon-dioxide:L-glutamine amido-ligase (ADP-forming, | H2O + 2 ATP + L-Glutamine + H2CO3 => 2 ADP + Phosphate + L-Glutamate + H+ + Carbamoylphosphate | cytosol | 6.3.5.5 | - | -
Carbamoyl-phosphate:L-aspartate carbamoyltransferase | L-Aspartate + Carbamoylphosphate => Phosphate + 2 H+ + N-Carbamoyl-L-aspartate | cytosol | 2.1.3.2 | - | -
(S)-Dihydroorotate amidohydrolase | H2O + S-Dihydroorotate <=> H+ + N-Carbamoyl-L-aspartate | cytosol | 3.5.2.3 | - | -
(S)-Dihydroorotate:(acceptor) oxidoreductase | NADH + H+ + Orotate => NAD + S-Dihydroorotate | cytosol | 1.3.1.14, 1.3.99.11, 1.3.3.2 | - | -
Orotidine-5'-phosphate:pyrophosphate phosphoribosyltransferase | PRPP + Orotate => PPi + Orotidylic acid | cytosol | 2.4.2.10 | - | -
Orotidine-5'-phosphate carboxy-lyase | H+ + Orotidylic acid <=> CO2 + UMP | cytosol | 4.1.1.23 | - | -
ATP:nucleoside-phosphate phosphotransferase | ATP + UMP <=> ADP + UDP | cytosol | 2.7.4.4, 2.7.4.14, 2.7.4.22, 2.7.4.- | - | -
Uridine 5'-monophosphate phosphohydrolase | H2O + UMP => Phosphate + H+ + Uridine | cytosol | 3.1.3.5, 3.1.3.5 | - | -
ATP:uridine 5'-phosphotransferase | ATP + Uridine => ADP + UMP | cytosol | 2.7.1.48 | - | -
UTP:uridine 5'-phosphotransferase | UTP + Uridine => UDP + UMP | cytosol | 2.7.1.48 | - | -
GTP:uridine 5'-phosphotransferase | GTP + Uridine => GDP + UMP | cytosol | 2.7.1.48 | - | -
ITP:uridine 5'-phosphotransferase | ITP + Uridine => IDP + UMP | cytosol | 2.7.1.48 | - | -
Uridine:orthophosphate ribosyltransferase | Phosphate + H+ + Uridine <=> Uracil + Ribose 1-phosphate | cytosol | 2.4.2.2, 2.4.2.3 | - | -
UMP:pyrophosphate phosphoribosyltransferase | Uracil + PRPP => PPi + UMP | cytosol | 2.4.2.9 | - | -
deoxyuridine:orthophosphate 2-deoxy-D-ribosyltransferase | Phosphate + H+ + Deoxyuridine <=> Uracil + deoxyribose-1-phosphate | cytosol | 2.4.2.1, 2.4.2.4, 2.4.2.23, 2.4.2.2 | - | -
dGTP:uridine 5'-phosphotransferase | dGTP + Uridine => UMP + dGDP | cytosol | 2.7.1.48 | - | -
dUTP:uridine 5'-phosphotransferase | Uridine + dUTP => UMP + dUDP | cytosol | 2.7.1.48 | - | -
ATP:dTMP phosphotransferase | ATP + dTMP <=> ADP + dTDP | cytosol | 2.7.4.12, 2.7.4.9 | - | -
2',3'-Cyclic UMP 3'-nucleotidohydrolase | H2O + 2',3'-Cyclic UMP => 3'-UMP | cytosol | 3.1.4.16 | - | -
Uridine 3'-monophosphate phosphohydrolase | H2O + 3'-UMP => Phosphate + H+ + Uridine | cytosol | 3.1.3.6 | - | -
2',3'-Cyclic CMP 3'-nucleotidohydrolase | H2O + 2',3'-Cyclic CMP => 3'-CMP | cytosol | 3.1.4.16 | - | -
Cytidine 3'-phosphate phosphohydrolase | H2O + 3'-CMP => Phosphate + H+ + Cytidine | cytosol | 3.1.3.6 | - | -
Ribonucleotide reductase: UTP | UTP + trdrd => H2O + dUTP + trdox | cytosol | 1.17.4.2 | - | -
dUTP nucleotidohydrolase | H2O + dUTP => PPi + dUMP | cytosol | 3.6.1.19, 3.6.1.23 | - | -
5'-nucleotidase (dUMP) | H2O + dUMP => Phosphate + H+ + Deoxyuridine | cytosol | 3.1.3.5, 3.1.3.5 | - | -
ATP:deoxyuridine 5'-phosphotransferase | ATP + Deoxyuridine => ADP + dUMP | cytosol | 2.7.1.21 | - | -
TRDR | NADP + trdrd => NADPH + H+ + trdox | cytosol | 1.6.4.5, 1.8.1.9 | - | -
2'-Deoxyuridine 5'-diphosphate:oxidized-thioredoxin | UDP + trdrd => H2O + dUDP + trdox | cytosol | 1.17.4.1 | - | -